AGORA2 Lachnospiraceae nov ERR1022402: Beta-alanine metabolism
Organism: Lachnospiraceae nov ERR1022402
4 reactions and 2 genes.
Reactions are grouped by the subsystem they have in other AGORA2 strains.

1. Aminobutyraldehyde Dehydrogenase (ABUTD), EC 1.2.1.-, 1.2.1.19, 1.2.1.3
   4-Aminobutanal + H2O + NAD+ -> 4-Aminobutanoate + 2 H+ + NADH  (cytoplasm)
   Genes: ERR1022402.contigs.RAST.CDS.3021
   Rhea 19108; KEGG R02549; MetaNetX MNXR95191

2. 4-Aminobutyraldehyde:nad[c]+ oxidoreductase (ABUTR), EC 1.2.1.3
   4-Aminobutanal + H2O + NADP+ <-> 4-Aminobutanoate + 2 H+ + NADPH  (cytoplasm)
   Genes: ERR1022402.contigs.RAST.CDS.3021
   MetaNetX MNXR14923

3. Aspartate 1-Decarboxylase (ASP1DC), EC 4.1.1.11, 4.1.1.15
   L-aspartate + H+ -> beta-alanine + CO2  (cytoplasm)
   Genes: ERR1022402.contigs.RAST.CDS.2369
   Rhea 19500; KEGG R00489; MetaNetX MNXR96077

4. Beta-Aminopropion Aldehyde:NAD+ Oxidoreductase (BAMPPALDOX)
   beta-Aminopropion aldehyde + H2O + NAD+ -> beta-alanine + 2 H+ + NADH  (cytoplasm)
   Genes: ERR1022402.contigs.RAST.CDS.3021
   MetaNetX MNXR95891

Genes: ERR1022402.contigs.RAST.CDS.3021, ERR1022402.contigs.RAST.CDS.2369